Organism: Rattus norvegicus (translated from human by orthology)
Evidence: text mining, prediction, high-throughput screens or automatic expansion of pathway diagrams; not curated as such by hand

Text-mined or predicted regulation:
Transcription factors without a cited paper, each regulates transcription of [this gene product]: A0A8I5ZMQ8, Ets1, Foxa1, Hnf4a, Tfap2c, Zfp263 [PAZAR, DoRothEA confidence D]; A0A8I6GBK7, E2f6, Sp4, Zfp1007l1, Zfp273l-ps1 [ReMap, DoRothEA confidence D]; Cebpb [ENCODE-distal]; Egr1 [PAZAR, ReMap, DoRothEA confidence B]; Zbtb7a [HOCOMOCO, ReMap, DoRothEA confidence C]

Target: A6J8B4
Identifier: A6J8B4